Coenzyme A biosynthesis in Sphingobacterium haloxyli

Class: Cofactor biosynthesis. Proteins placed by automatic annotation (unreviewed entries).

Sub-pathway: CoA from (R)-pantothenate
Step 1 of 5: pantothenate kinase (EC 2.7.1.33). Genes: coaA (C5745_12350, A0A2S9J339)
  (R)-pantothenate + ATP = (R)-4'-phosphopantothenate + ADP + H(+) [RHEA:16373]
Step 3 of 5: phosphopantothenoylcysteine decarboxylase (EC 4.1.1.36); phosphopantothenate--cysteine ligase (CTP) (EC 6.3.2.5). Genes: coaBC (C5745_13600, A0A2S9J298)
  N-[(R)-4-phosphopantothenoyl]-L-cysteine + H(+) = (R)-4'-phosphopantetheine + CO2 [RHEA:16793]
  (R)-4'-phosphopantothenate + L-cysteine + CTP = N-[(R)-4-phosphopantothenoyl]-L-cysteine + CMP + diphosphate + H(+) [RHEA:19397]
Step 4 of 5: pantetheine-phosphate adenylyltransferase (EC 2.7.7.3). Genes: coaD (C5745_11445, A0A2S9J2M0)
  (R)-4'-phosphopantetheine + ATP + H(+) = 3'-dephospho-CoA + diphosphate [RHEA:19801]
Step 5 of 5: dephospho-CoA kinase (EC 2.7.1.24). Genes: coaE (C5745_03795, A0A2S9J6F6)
  3'-dephospho-CoA + ATP = ADP + CoA + H(+) [RHEA:18245]
